Gut microbiome atlas model msp_0953: Polyketide sugar unit biosynthesis
Organism: unclassified Gemmiger (metagenomic species pangenome msp_0953)
3 reactions.
The model file names no subsystems; reactions are grouped by the subsystem or pathway that their identifiers have in BiGG, VMH, KEGG or MetaCyc, so a group may be only a fragment of its pathway.

1. dTDP-4-amino-4,6-dideoxy-D-glucose:2-oxoglutarate aminotransferase (rxn01999), EC 2.6.1.33
   2-Oxoglutarate + dTDP-4-amino-4,6-dideoxy-D-glucose -> L-Glutamate + dTDP-4-oxo-6-deoxy-D-glucose  (cytosol)

2. rxn04285, EC 2.6.1.89
   2-Oxoglutarate + dTDP-3-amino-3,6-dideoxy-D-glucose -> L-Glutamate + dTDP-3-oxo-6-deoxy-D-glucose  (cytosol)

3. rxn04288, EC 2.6.1.-
   2-Oxoglutarate + dTDP-3-amino-3,4,6-trideoxy-D-glucose -> L-Glutamate + dTDP-3-oxo-4,6-dideoxy-D-glucose  (cytosol)